A KEGG organism pathway
Organism: Leadbettera azotonutricia (Prokaryotes > Bacteria > Spirochaetota > Leadbettera)
Projected from a reference pathway through KEGG orthologs, so not all of it need apply to this organism.

Reactions:
* Uroporphyrinogen III => Precorrin 2. 2 S-Adenosyl-L-methionine + Uroporphyrinogen III <=> 2 S-Adenosyl-L-homocysteine + Precorrin 2 (R03194, EC 2.1.1.107). Catalysed by uroporphyrinogen III methyltransferase / synthase: TREAZ_1743.
* Precorrin 2 => Sirohydrochlorin. Precorrin 2 + NAD+ <=> Sirohydrochlorin + NADH + H+ (R03947, EC 1.3.1.76). Catalysed by precorrin-2 dehydrogenase: TREAZ_1740.
* L-Glutamate => L-Glutamyl-tRNA(Glu). tRNA(Glu) + L-Glutamate + ATP <=> L-Glutamyl-tRNA(Glu) + Diphosphate + AMP (R05578, EC 6.1.1.17). Catalysed by glutamyl-tRNA synthetase: gltX (TREAZ_0237).
* Porphobilinogen => Hydroxymethylbilane. 4 Porphobilinogen + H2O <=> Hydroxymethylbilane + 4 Ammonia (R00084, EC 2.5.1.61). Catalysed by hydroxymethylbilane synthase: hemC (TREAZ_1741).
* Hydroxymethylbilane => Uroporphyrinogen III. Hydroxymethylbilane <=> Uroporphyrinogen III + H2O (R03165, EC 4.2.1.75). Catalysed by uroporphyrinogen III methyltransferase / synthase: TREAZ_1743.
* Uroporphyrinogen III => Coproporphyrinogen III. Uroporphyrinogen III <=> Coproporphyrinogen III + 4 CO2 (R03197, EC 4.1.1.37). Catalysed by uroporphyrinogen decarboxylase: TREAZ_2086, TREAZ_2323, TREAZ_2569, TREAZ_2872, TREAZ_3613.
* Adenosyl cobinamide => Adenosyl cobinamide phosphate. Adenosyl cobinamide + ATP <=> Adenosyl cobinamide phosphate + ADP (R05221, EC 2.7.1.156). Catalysed by adenosylcobinamide kinase / adenosylcobinamide-phosphate guanylyltransferase: TREAZ_2261.
* Adenosyl cobinamide => Adenosyl cobinamide phosphate. Adenosyl cobinamide + GTP <=> Adenosyl cobinamide phosphate + GDP (R06558, EC 2.7.1.156). Catalysed by adenosylcobinamide kinase / adenosylcobinamide-phosphate guanylyltransferase: TREAZ_2261.
* Adenosyl cobinamide phosphate => Adenosine-GDP-cobinamide. Adenosyl cobinamide phosphate + GTP <=> Adenosine-GDP-cobinamide + Diphosphate (R05222, EC 2.7.7.62). Catalysed by adenosylcobinamide kinase / adenosylcobinamide-phosphate guanylyltransferase: TREAZ_2261.
* Dimethylbenzimidazole => N1-(5-Phospho-alpha-D-ribosyl)-5,6-dimethylbenzimidazole. Nicotinate D-ribonucleotide + Dimethylbenzimidazole <=> Nicotinate + N1-(5-Phospho-alpha-D-ribosyl)-5,6-dimethylbenzimidazole + H+ (R04148, EC 2.4.2.21). Catalysed by nicotinate-nucleotide--dimethylbenzimidazole phosphoribosyltransferase: cobT (TREAZ_2263).
* Adenosine-GDP-cobinamide + alpha-Ribazole => Cobamide coenzyme. Cobamide coenzyme + GMP <=> Adenosine-GDP-cobinamide + alpha-Ribazole (R05223, EC 2.7.8.26). Catalysed by adenosylcobinamide-GDP ribazoletransferase: cobS (TREAZ_2264).
* Uroporphyrinogen I => Coproporphyrinogen I. Uroporphyrinogen I <=> Coproporphyrinogen I + 4 CO2 (R04972, EC 4.1.1.37). Catalysed by uroporphyrinogen decarboxylase: TREAZ_2086, TREAZ_2323, TREAZ_2569, TREAZ_2872, TREAZ_3613.

Compounds on the reference map, across all species:
L-Glutamate; Heme; Glycine; L-Threonine; Cobamide coenzyme; 5-Aminolevulinate; Bilirubin; Biliverdin; Cytochrome c; Cob(II)alamin; Siroheme; Cob(I)alamin; Porphobilinogen; Aquacob(III)alamin; Hydroxymethylbilane; Uroporphyrinogen III; Protoporphyrinogen IX; Hemoglobin; Chlorophyllide; Protoporphyrin; Precorrin 2; Uroporphyrin III; 4,5-Dioxopentanoate; Cyanocobalamin; Protochlorophyllide; L-Glutamyl-tRNA(Glu); Transferrin[Fe(II)]2; Dimethylbenzimidazole; Transferrin[Fe(III)]2; (R)-1-Aminopropan-2-ol; Coproporphyrinogen III; Aminoimidazole ribotide; Magnesium protoporphyrin; (S)-4-Amino-5-oxopentanoate; D-1-Aminopropan-2-ol O-phosphate; Magnesium protoporphyrin monomethyl ester; N1-(5-Phospho-alpha-D-ribosyl)-5,6-dimethylbenzimidazole; Chlorophyll a; Chlorophyll b; Uroporphyrinogen I; Uroporphyrin I; Coproporphyrinogen I; Coproporphyrin I; Coproporphyrin III; Precorrin 3A; Cobyrinate; Cobinamide; alpha-Ribazole; Coenzyme F430; Sirohydrochlorin; Apoferritin; Apotransferrin; Oxyhemoglobin; Myoglobin; Cytochrome a; Catalase; Peroxidase; (3Z)-Phycocyanobilin; Bilirubin beta-diglucuronide; L-Urobilinogen; I-Urobilinogen; D-Urobilinogen; L-Urobilin; Urobilin; D-Urobilin; Pheophytin a; Bacteriopheophytin; (3Z)-Phycoerythrobilin; (3Z)-Phytochromobilin; Precorrin 6Y; Precorrin 6X; Hydrogenobyrinate; Precorrin 3B; Precorrin 4; Precorrin 8X; Precorrin 5; Hydrogenobyrinate a,c diamide; Cob(II)yrinate a,c diamide; Cob(I)yrinate a,c diamide; Adenosyl cobyrinate a,c diamide; Adenosyl cobyrinate hexaamide; Adenosyl cobinamide; Adenosyl cobinamide phosphate; Adenosine-GDP-cobinamide; Bacteriochlorophyll a; Bacteriochlorophyll b; Cobalt-sirohydrochlorin; Cobalt-precorrin 4; Cobalt-precorrin 6; Cobalt-dihydro-precorrin 6; Cobalt-precorrin 8; 15,16-Dihydrobiliverdin; 13(1)-Hydroxy-magnesium-protoporphyrin IX 13-monomethyl ester; 13(1)-Oxo-magnesium-protoporphyrin IX 13-monomethyl ester; Divinylprotochlorophyllide; Divinyl chlorophyllide a; Divinylchlorophyll a; Zn-Bacteriochlorophyll a; L-Threonine O-3-phosphate; Fe2+; Fe3+; Heme A; Heme O; Cobalt-precorrin 5A; Cobalt-precorrin 5B; Cobalt-precorrin 7; 7(1)-Hydroxychlorophyllide a; Chlorophyllide b; Cobalt-factor III; Pheophorbide a; Red chlorophyll catabolite; Pyropheophorbide a; Primary fluorescent chlorophyll catabolite; 7(1)-Hydroxychlorophyll a; 3-Vinylbacteriochlorophyllide a; 3-Hydroxyethylbacteriochlorophyllide a; 3-Hydroxyethylchlorophyllide a; Bacteriochlorophyllide a; Bacteriochlorophyllide b; 8-Ethyl-12-methyl-3-vinylbacteriochlorophyllide d; Bacteriochlorophyllide d; Bacteriochlorophyllide c; Bacteriochlorophyll d; Bacteriochlorophyll c; Ferritin; 5-Oxo-delta-bilirubin; Geranylgeranyl bacteriochlorophyllide a; Fe-coproporphyrin III; 8,12-Diethyl-3-vinylbacteriochlorophyllide d; 12-Ethyl-8-propyl-3-vinylbacteriochlorophyllide d; 12-Ethyl-8-isobutyl-3-vinylbacteriochlorophyllide d; 8-Ethyl-12-methylbacteriochlorophyllide d; 8,12-Diethylbacteriochlorophyllide d; 12-Ethyl-8-propylbacteriochlorophyllide d; 12-Ethyl-8-isobutylbacteriochlorophyllide d; Geranylgeranyl bacteriochlorophyllide b; Nickel-sirohydrochlorin; Nickel-sirohydrochlorin a,c-diamide; 15,17(3)-Seco-F430-17(3)-acid; Bacteriochlorophyllide e; Biliverdin-IX-delta; Biliverdin-IX-beta; 5-Hydroxybenzimidazole; 12,18-Didecarboxysiroheme; Dihydro-heme d1; Heme d1; 5-Methoxybenzimidazole; 5-Methoxy-6-methylbenzimidazole

Name of this pathway: Porphyrin metabolism - Leadbettera azotonutricia
KEGG pathway taz00860
Class: Metabolism > Metabolism of cofactors and vitamins

Porphyrins are a group of chemical compounds with the backbone ring structure consisting of four linked pyrrole units. Metal complexes of porphyrins, as well as those of corrinoids with the one-carbon shorter ring structure, play important biological roles. They include iron-containing heme, magnesium-containing chlorophyll, nickel-containing coenzyme F430 and cobalt-containing cobamide (such as vitamin B12 coenzyme) as shown in this map.

Related pathways:
* Purine metabolism; Alanine, aspartate and glutamate metabolism; Glycine, serine and threonine metabolism; Riboflavin metabolism
